MapMan bin: Cell wall organisation > pectin > rhamnogalacturonan II > biosynthesis
Species: Avicennia marina
Database: MapMan bin assignment (PLAZA 5.0)
Identifier: 21.3.3.1
Parent bin: Cell wall organisation > pectin > rhamnogalacturonan II
Child terms with annotated genes: Cell wall organisation > pectin > rhamnogalacturonan II > biosynthesis > 1,3-alpha-D-xylosyltransferase (1); Cell wall organisation > pectin > rhamnogalacturonan II > biosynthesis > 2-keto-3-deoxymanno-octulosonic acid (KDO) biosynthesis (6)

Cell wall organisation > pectin > rhamnogalacturonan II > biosynthesis > 1,3-alpha-D-xylosyltransferase (1):
- MSTRG.4827

Cell wall organisation > pectin > rhamnogalacturonan II > biosynthesis > 2-keto-3-deoxymanno-octulosonic acid (KDO) biosynthesis (6):
- MSTRG.16093
- MSTRG.12913
- MSTRG.23192
- MSTRG.13089
- MSTRG.15225
- MSTRG.11529
